# Nitrogen metabolism - Limnochorda pilosa
KEGG pathway lpil00910
Organism: Limnochorda pilosa (Prokaryotes > Bacteria > other Bacillota > Limnochorda)
The steps and any description are KEGG's general ones. This genome's genes are matched to them by orthology.
Class: Metabolism > Energy metabolism

Reactions
Nitrite => Nitric oxide. Nitric oxide + H2O + Ferricytochrome c <=> Nitrite + Ferrocytochrome c + H+ (R00783, EC 1.7.2.1). Catalysed by nitrite reductase (NO-forming): LIP_3346.
Nitrite => Nitric oxide. Nitric oxide + H2O + Oxidized azurin <=> Nitrite + Reduced azurin + H+ (R00785, EC 1.7.2.1). Catalysed by nitrite reductase (NO-forming): LIP_3346.
Nitric oxide => Nitrous oxide. 2 Nitric oxide + 2 Ferrocytochrome c + 2 H+ <=> Nitrous oxide + 2 Ferricytochrome c + H2O (R00294, EC 1.7.2.5). Catalysed by nitric oxide reductase subunit B: LIP_2753.
Carbamoyl phosphate => Carbamate. ATP + Carbamate <=> ADP + Carbamoyl phosphate (R01395, EC 2.7.2.2). Catalysed by carbamate kinase: LIP_1534.
Ammonia => L-Glutamine. ATP + L-Glutamate + Ammonia <=> ADP + Orthophosphate + L-Glutamine (R00253, EC 6.3.1.2). Catalysed by glutamine synthetase: LIP_1265, LIP_3537.
L-Glutamate <=> Ammonia. L-Glutamate + NAD+ + H2O <=> 2-Oxoglutarate + Ammonia + NADH + H+ (R00243, EC 1.4.1.2, 1.4.1.3). Catalysed by glutamate dehydrogenase: LIP_1177; glutamate dehydrogenase (NAD(P)+): LIP_1176.
L-Glutamate <=> Ammonia. L-Glutamate + NADP+ + H2O <=> 2-Oxoglutarate + Ammonia + NADPH + H+ (R00248, EC 1.4.1.13, 1.4.1.3). Catalysed by glutamate dehydrogenase (NAD(P)+): LIP_1176; glutamate synthase (NADPH) large chain: LIP_1398; glutamate synthase (NADPH) small chain: LIP_3035.
L-Glutamine => L-Glutamate. 2 L-Glutamate + NADP+ <=> L-Glutamine + 2-Oxoglutarate + NADPH + H+ (R00114, EC 1.4.1.13). Catalysed by glutamate synthase (NADPH) large chain: LIP_1398; glutamate synthase (NADPH) small chain: LIP_3035.
